A KEGG organism pathway
Organism: Streptomyces cyaneochromogenes (Prokaryotes > Bacteria > Actinomycetota > Streptomyces)
The steps and any description are KEGG's general ones. This genome's genes are matched to them by orthology.

Reactions
4-Hydroxy-2-oxopentanoate => Pyruvate + Acetaldehyde. Acetaldehyde + Pyruvate <=> 4-Hydroxy-2-oxopentanoate (R00750, EC 4.1.3.39). Catalysed by 4-hydroxy 2-oxovalerate aldolase: dmpG (EJ357_31440).
2-Hydroxymuconate <=> gamma-Oxalocrotonate (R03966, EC 5.3.2.6). Catalysed by 4-oxalocrotonate tautomerase: EJ357_19550.

The pathway described above: Dioxin degradation - Streptomyces cyaneochromogenes
KEGG pathway scya00621
Class: Metabolism > Xenobiotics biodegradation and metabolism
